Organism: Cicer arietinum ICC4958
Source: Carietinum_icc4958Cyc enzyme list, placed on PMN pathways by enzyme name (computationally predicted pathway/genome database)

Reaction steps:
1. 5-phospho-α-D-ribose 1-diphosphate + uracil => diphosphate + UMP (EC 2.4.2.9)
   enzyme: uracil phosphoribosyltransferase, encoded by Ca_01817, Ca_27197, Ca_03155, Ca_21243, Ca_04676, Ca_30202, Ca_18516, Ca_12643
2. ATP + UMP => ADP + UDP (EC 2.7.4.22, 2.7.4.14)
   enzyme: UMP kinase, encoded by Ca_24186, Ca_20127, Ca_15802, Ca_11767
3. ATP + UDP => ADP + UTP (EC 2.7.4.6)
   no enzyme is linked to this step in the database
4. ATP + UTP + L-glutamine + H2O => 2 H+ + ADP + phosphate + CTP + L-glutamate (EC 6.3.4.2)
   enzyme: CTP synthetase, encoded by Ca_19727, Ca_20408, Ca_09845, Ca_18610

Genes (16): Ca_01817, Ca_27197, Ca_03155, Ca_21243, Ca_04676, Ca_30202, Ca_18516, Ca_12643, Ca_24186, Ca_20127, Ca_15802, Ca_11767, Ca_19727, Ca_20408, Ca_09845, Ca_18610

The pathway described above is: superpathway of pyrimidine nucleobases salvage

Identifier: PWY-7208
Pathway class: Pyrimidine Nucleotide Salvage
Sub-pathways: pyrimidine nucleobases salvage I; UTP and CTP de novo biosynthesis
Evidence in the reference record: computational

Summary (from the reference record of this pathway):
General Background The essential ribonucleoside triphosphates (UTP and CTP) can be synthesized either de novo (see superpathway of pyrimidine ribonucleotides de novo biosynthesis) or by utilizing free pyrimidine bases (uracil and cytosine) or their nucleosides (uridine and cytidine) by importing them from the environment. Both free bases and nucleosides can be imported into the cell by specialized transporters [PMID 8982282, 22616996, 22857534]. On the other hand, nucleotides (which are phosphorylated) can not be imported due to their negative charge, and thus can not be salvaged from the environment. Salvage is very important for many types of organisms and cells. Studies with the plant Arabidopsis thaliana showed that uracil salvage is necessary for early development [PMID 19563437] and that uridine salvage plays a crucial role in photoassimilate allocation and partioning [PMID 21828290]. The inability to salvage uracil caused a light-dependent dramatic pale-green to albino phenotype, dwarfism and the inability to produce viable progeny in loss-of-function mutants [PMID 19563437]. In mammals it is generally accepted that only the liver and kidney maintain de novo pyrimidine and purine synthesis, and supply other tissues and organs, including the brain, with pyrimidine nucleosides (mainly uridine) and purine nucleosides and bases for nucleotide synthesis [PMID 11782482, 15772079, 16769123]. Any of the pyrimidine bases and pyrimidine nucleosides can in theory serve as a total source of pyrimidine for ribonucleoside triphosphates biosynthesis (and subsequently for deoxyribonucleoside triphosphates synthesis). It is well documented that yeast prefer to salvage nucleobases, while animals prefer the salvage of nucleosides. About This Pathway The key enzyme in the salvage of the pyrimidine nucleobase uracil is (uracil phosphoribosyltransferase (EC 2.4.2.9) (UPRT), which transfers a phosphoribosyl group from 5-phospho-α-D-ribose 1-diphosphate (PRPP) to uracil, generating UMP in a single step. The enzyme is found in archaea, bacteria, lower eukaryotes and plants [PMID 16660311, 216696, 2189783, 8856065, 11773618, 14658380]. This pathway was shown to be the major route for uracil salvage in potato tubers [PMID 12244448]. Mammals lack the enzyme, and thereby are unable to perform the one-step salvage of uracil [PMID 15685165] and are limited to recycling pyrimidine nucleosides via uridine kinases (see pyrimidine ribonucleosides salvage I). Some archaea, bacteria and lower eukaryotes that possess the enzyme cytosine deaminase (EC 3.5.4.1) are also able to salvage exogenously supplied cytosine by converting it to uracil (see pyrimidine nucleobases salvage II). Once the nucleobases are converted to UMP, it can be phosphorylated to form the RNA building blocks UTP and CTP by the enzymes that participate in the de novo biosynthetic pathway, as described in the pathway UTP and CTP de novo biosynthesis.
